MapMan bin: Cellular respiration > oxidative phosphorylation > cytochrome c reductase complex > component QCR6
Species: Cucumis sativus L.
Database: MapMan bin assignment (PLAZA 5.0)
Identifier: 2.4.3.5
Parent bin: Cellular respiration > oxidative phosphorylation > cytochrome c reductase complex

Genes assigned to this bin (1):
- CsaV3_3G018780
